One subsystem of AGORA2 Brevibacillus borstelensis AK1, a genome-scale metabolic model of Brevibacillus borstelensis AK1, version 2.01: 4 reactions and 6 genes.

reaction | equation | compartment | EC | gene rule | PMID
GTP Cyclohydrolase I | GTP + H2O -> 7,8-dihydroneopterin 3-triphosphate(4-) + Formate + H+ | cytosol | 3.5.4.16 | 1300222.3.1293_1.peg | -
Tetrahydrobiopterin-4A-Carbinolamine Dehydratase | 4a-hydroxytetrahydrobiopterin -> 6,7-dihydrobiopterin + H2O | cytosol | - | g.31926.CDS.1105 | -
6, 7-Dihydropteridine Reductase | 6,7-dihydrobiopterin + H+ + NADH -> NAD+ + 5,6,7,8-tetrahydrobiopterin | cytosol | 1.5.1.34 | g.31926.CDS.4597 or g.31926.CDS.2917 or g.31926.CDS.4549 or g.31926.CDS.3625 | -
NADPH:6, 7-Dihydropteridine Oxidoreductase Ec:1.5.1.34 | 6,7-dihydrobiopterin + H+ + NADPH -> NADP+ + 5,6,7,8-tetrahydrobiopterin | cytosol | - | g.31926.CDS.3625 or g.31926.CDS.2917 or g.31926.CDS.4597 or g.31926.CDS.4549 | -

Subsystem: Tetrahydrobiopterin metabolism